MapMan bin: Chromatin organisation > DNA methylation > RNA-directed DNA methylation (RdDM) pathway > endoribonuclease (DCL3)
Species: Allium sativum
Database: MapMan bin assignment (PLAZA 5.0)
Identifier: 12.5.1.8
Parent bin: Chromatin organisation > DNA methylation > RNA-directed DNA methylation (RdDM) pathway

Genes assigned to this bin (2):
- Asa2G04691
- Asa8G01220
